Lysine degradation - Mariniblastus fucicola
KEGG pathway mff00310
Organism: Mariniblastus fucicola (Prokaryotes > Bacteria > Planctomycetota > Mariniblastus)
Projected from a reference pathway through KEGG orthologs, so not all of it need apply to this organism.
Class: Metabolism > Amino acid metabolism

Reactions
  5-Oxopentanoate <=> Glutarate. 5-Oxopentanoate + NAD+ + H2O <=> Glutarate + NADH + H+ (R02401, EC 1.2.1.20). Catalysed by succinate-semialdehyde dehydrogenase / glutarate-semialdehyde dehydrogenase: gabD1 (MFFC18_29800).
  Crotonoyl-CoA => (S)-3-Hydroxybutanoyl-CoA. (S)-3-Hydroxybutanoyl-CoA <=> Crotonoyl-CoA + H2O (R03026, EC 4.2.1.17). Catalysed by 3-hydroxyacyl-CoA dehydrogenase / enoyl-CoA hydratase / 3-hydroxybutyryl-CoA epimerase: fadB_1 (MFFC18_04800).
  (S)-3-Hydroxybutanoyl-CoA <=> Acetoacetyl-CoA. (S)-3-Hydroxybutanoyl-CoA + NAD+ <=> Acetoacetyl-CoA + NADH + H+ (R01975, EC 1.1.1.35). Catalysed by 3-hydroxyacyl-CoA dehydrogenase / enoyl-CoA hydratase / 3-hydroxybutyryl-CoA epimerase: fadB_1.
  Acetoacetyl-CoA => Acetyl-CoA. 2 Acetyl-CoA <=> CoA + Acetoacetyl-CoA (R00238, EC 2.3.1.9). Catalysed by acetyl-CoA C-acetyltransferase: thlA (MFFC18_10900).
  L-2-Aminoadipate 6-semialdehyde <=> L-2-Aminoadipate (R13037). Catalysed by L-aminoadipate-semialdehyde dehydrogenase: iolA (MFFC18_00440).
  [Dihydrolipoyllysine-residue succinyltransferase] S-glutaryldihydrolipoyllysine => Glutaryl-CoA. Glutaryl-CoA + Enzyme N6-(dihydrolipoyl)lysine <=> CoA + [Dihydrolipoyllysine-residue succinyltransferase] S-glutaryldihydrolipoyllysine (R02571, EC 2.3.1.61). Catalysed by 2-oxoglutarate dehydrogenase E2 component (dihydrolipoamide succinyltransferase): sucB (MFFC18_16410).
  Enzyme N6-(dihydrolipoyl)lysine => Enzyme N6-(lipoyl)lysine. Enzyme N6-(dihydrolipoyl)lysine + NAD+ <=> Enzyme N6-(lipoyl)lysine + NADH + H+ (R07618, EC 1.8.1.4). Catalysed by dihydrolipoyl dehydrogenase: lpdA (MFFC18_10780), lpd (MFFC18_16400).
  4-Trimethylammoniobutanal => 4-Trimethylammoniobutanoate. 4-Trimethylammoniobutanal + NAD+ + H2O <=> 4-Trimethylammoniobutanoate + NADH + H+ (R03283, EC 1.2.1.3). Catalysed by aldehyde dehydrogenase (NAD+): aldA (MFFC18_28880).
